Organism: Gilvimarinus DA14, genome GCF_024204685.1 (Gammaproteobacteria); 5 of 11 orthologous groups of one pathway present.

- SsnA, Cytosine deaminase (COG0402; EC 3.5.4.1): NHM04_RS02895 (WP_254265552.1, 446 aa)
  cytosine + H2O + H(+) = uracil + NH4(+)
- Udk, Uridine kinase (COG0572; EC 2.7.1.48): NHM04_RS00710 (WP_254265142.1, 207 aa)
  (1) uridine + ATP = UMP + ADP + H(+). (2) cytidine + ATP = CMP + ADP + H(+)
- NrdB, Ribonucleotide reductase beta subunit (COG0208; EC 1.17.4.1): NHM04_RS05950 (WP_254266081.1, 408 aa)
  a 2'-deoxyribonucleoside 5'-diphosphate + [thioredoxin]-disulfide + H2O = a ribonucleoside 5'-diphosphate + [thioredoxin]-dithiol
- NrdA, Ribonucleotide reductase alpha subunit (COG0209; EC 1.17.4.1): NHM04_RS05945 (WP_254266080.1, 976 aa)
  a 2'-deoxyribonucleoside 5'-diphosphate + [thioredoxin]-disulfide + H2O = a ribonucleoside 5'-diphosphate + [thioredoxin]-dithiol
- URH1, Pyrimidine-specific ribonucleoside hydrolase (COG1957; EC 3.2.2.8): NHM04_RS14955 (WP_254264557.1, 326 aa)
  a pyrimidine ribonucleoside + H2O = a pyrimidine nucleobase + D-ribose
Not found in this genome: Cdd (COG0295), Upp (COG0035), PyrR (COG2065), DeoA (COG0213), Tdk (COG1435), Udp (COG2820)

Pathway or system: Pyrimidine salvage.
